Organism: Pararhodobacter marinus. Proteins placed by automatic annotation (unreviewed entries).

Sub-pathway: L-alanine and anthranilate from L-kynurenine
Step 1 of 1: kynureninase (EC 3.7.1.3). Genes: kynU (C4N9_08825, A0A2U2CAK0)
  3-hydroxy-L-kynurenine + H2O = 3-hydroxyanthranilate + L-alanine + H(+) [RHEA:25143]
  L-kynurenine + H2O = anthranilate + L-alanine + H(+) [RHEA:16813]

Pathway: L-kynurenine degradation (amino-acid degradation) in Pararhodobacter marinus.
